One subsystem of KBase model GCF_000470655.1, a genome-scale metabolic model of Halorhabdus tiamatea SARL4B: 4 reactions and 5 genes.
The model file names no subsystems; reactions are grouped by the subsystem or pathway that their identifiers have in BiGG, VMH, KEGG or MetaCyc, so a group may be only a fragment of its pathway.

1. protoporphyrinogen oxidase (anaerobic), EC 1.3.3.4
   3 Fumarate + ProtoporphyrinogenIX ⇌ 3 Succinate + Protoporphyrin  (cytosol)
   Genes: HTIA_RS04410

2. thiazole phosphate synthesis
   ATP + L-Tyrosine + L-Cysteine + 1-deoxy-D-xylulose5-phosphate → H2O + CO2 + PPi + AMP + L-Alanine + 2 H+ + 4-Methyl-5--2-phosphoethyl-thiazole + 4-Hydroxy-benzylalcohol  (cytosol)
   Genes: HTIA_RS03390 and HTIA_RS13240 and HTIA_RS00740 and HTIA_RS05655

3. S-adenosylmethione:2-demethylmenaquinone methyltransferase
   S-Adenosyl-L-methionine + 2-Demethylmenaquinone 8 → S-Adenosyl-homocysteine + H+ + Menaquinone 8  (cytosol)

4. 4-amino-2-methyl-5-phosphomethylpyrimidine synthetase
   H2O + NAD + AIR → NADH + 2 Formate + 4 H+ + 4-Amino-5-phosphomethyl-2-methylpyrimidine  (cytosol)

Genes: HTIA_RS04410, HTIA_RS03390, HTIA_RS13240, HTIA_RS00740, HTIA_RS05655

Subsystem: Cofactor and Prosthetic Group Biosynthesis